Pathway: Glycolysis / Gluconeogenesis - Nitrosococcus watsonii
KEGG pathway nwa00010
Organism: Nitrosococcus watsonii (Prokaryotes > Bacteria > other Gammaproteobacteria > Nitrosococcus)
Projected from a reference pathway through KEGG orthologs, so not all of it need apply to this organism.
Class: Metabolism > Carbohydrate metabolism

[Glycolysis (Embden-Meyerhof pathway), glucose => pyruvate (module M00001, complete in this genome)]
1. alpha-D-Glucose => alpha-D-Glucose 6-phosphate. ATP + alpha-D-Glucose <=> ADP + alpha-D-Glucose 6-phosphate (R01786, EC 2.7.1.2). Catalysed by glucokinase: Nwat_1220.
2. alpha-D-Glucose 6-phosphate <=> D-Fructose 6-phosphate (R13199, EC 5.3.1.9). Catalysed by glucose-6-phosphate isomerase: Nwat_0770.
3. D-Fructose 6-phosphate => D-Fructose 1,6-bisphosphate. ATP + D-Fructose 6-phosphate <=> ADP + D-Fructose 1,6-bisphosphate (R00756, EC 2.7.1.11). Catalysed by ATP-dependent phosphofructokinase / diphosphate-dependent phosphofructokinase: Nwat_0242.
4. D-Fructose 1,6-bisphosphate <=> Glycerone phosphate + D-Glyceraldehyde 3-phosphate (R01068, EC 4.1.2.13). Catalysed by fructose-bisphosphate aldolase, class I: Nwat_0418; fructose-bisphosphate aldolase, class II: Nwat_0284.
5. Glycerone phosphate <=> D-Glyceraldehyde 3-phosphate. D-Glyceraldehyde 3-phosphate <=> Glycerone phosphate (R01015, EC 5.3.1.1). Catalysed by triosephosphate isomerase (TIM): Nwat_0554.
6. D-Glyceraldehyde 3-phosphate <=> 3-Phospho-D-glyceroyl phosphate. D-Glyceraldehyde 3-phosphate + Orthophosphate + NAD+ <=> 3-Phospho-D-glyceroyl phosphate + NADH + H+ (R01061, EC 1.2.1.12). Catalysed by glyceraldehyde 3-phosphate dehydrogenase (phosphorylating): Nwat_0281.
7. 3-Phospho-D-glyceroyl phosphate <=> 3-Phospho-D-glycerate. ATP + 3-Phospho-D-glycerate <=> ADP + 3-Phospho-D-glyceroyl phosphate (R01512, EC 2.7.2.3). Catalysed by phosphoglycerate kinase: Nwat_0282.
8. 3-Phospho-D-glycerate <=> 2-Phospho-D-glycerate. 2-Phospho-D-glycerate <=> 3-Phospho-D-glycerate (R01518, EC 5.4.2.11, 5.4.2.12). Catalysed by 2,3-bisphosphoglycerate-dependent phosphoglycerate mutase: Nwat_1686; 2,3-bisphosphoglycerate-independent phosphoglycerate mutase: Nwat_0029.
9. 2-Phospho-D-glycerate <=> Phosphoenolpyruvate. 2-Phospho-D-glycerate <=> Phosphoenolpyruvate + H2O (R00658, EC 4.2.1.11). Catalysed by enolase 1/2/3: Nwat_2255.
10. Phosphoenolpyruvate => Pyruvate. ATP + Pyruvate <=> ADP + Phosphoenolpyruvate (R00200, EC 2.7.1.40). Catalysed by pyruvate kinase: Nwat_0283, Nwat_2045.

[Pyruvate oxidation, pyruvate => acetyl-CoA (module M00307, complete in this genome)]
1. Pyruvate + Thiamin diphosphate => 2-(alpha-Hydroxyethyl)thiamine diphosphate. Pyruvate + Thiamin diphosphate <=> 2-(alpha-Hydroxyethyl)thiamine diphosphate + CO2 (R00014, EC 1.2.4.1). Catalysed by pyruvate dehydrogenase E1 component subunit alpha: Nwat_0978; pyruvate dehydrogenase E1 component subunit beta: Nwat_0979; pyruvate dehydrogenase E1 component: Nwat_1142.
2. 2-(alpha-Hydroxyethyl)thiamine diphosphate + Enzyme N6-(lipoyl)lysine <=> [Dihydrolipoyllysine-residue acetyltransferase] S-acetyldihydrolipoyllysine + Thiamin diphosphate (R03270, EC 1.2.4.1). Catalysed by pyruvate dehydrogenase E1 component subunit alpha: Nwat_0978; pyruvate dehydrogenase E1 component subunit beta: Nwat_0979; pyruvate dehydrogenase E1 component: Nwat_1142.
3. [Dihydrolipoyllysine-residue acetyltransferase] S-acetyldihydrolipoyllysine <=> Acetyl-CoA + Enzyme N6-(dihydrolipoyl)lysine. Acetyl-CoA + Enzyme N6-(dihydrolipoyl)lysine <=> CoA + [Dihydrolipoyllysine-residue acetyltransferase] S-acetyldihydrolipoyllysine (R02569, EC 2.3.1.12). Catalysed by pyruvate dehydrogenase E2 component (dihydrolipoyllysine-residue acetyltransferase): Nwat_1143.
Alternative to steps 1-3: Pyruvate => Acetyl-CoA. Pyruvate + CoA + NAD+ <=> Acetyl-CoA + CO2 + NADH + H+ (R00209, EC 1.2.1.104). Catalysed by pyruvate dehydrogenase E1 component subunit alpha: Nwat_0978; pyruvate dehydrogenase E1 component subunit beta: Nwat_0979; pyruvate dehydrogenase E1 component: Nwat_1142; dihydrolipoyl dehydrogenase: Nwat_0097, Nwat_0980, Nwat_1144; pyruvate dehydrogenase E2 component (dihydrolipoyllysine-residue acetyltransferase): Nwat_1143.
4. Enzyme N6-(dihydrolipoyl)lysine <=> Enzyme N6-(lipoyl)lysine. Enzyme N6-(dihydrolipoyl)lysine + NAD+ <=> Enzyme N6-(lipoyl)lysine + NADH + H+ (R07618, EC 1.8.1.4). Catalysed by dihydrolipoyl dehydrogenase: Nwat_0097, Nwat_0980, Nwat_1144.

[Further reactions]
D-Fructose 1,6-bisphosphate => D-Fructose 6-phosphate. D-Fructose 1,6-bisphosphate + H2O <=> D-Fructose 6-phosphate + Orthophosphate (R00762, EC 3.1.3.11). Catalysed by fructose-1,6-bisphosphatase I: Nwat_0019.
beta-D-Glucose => beta-D-Glucose 6-phosphate. ATP + beta-D-Glucose <=> ADP + beta-D-Glucose 6-phosphate (R01600, EC 2.7.1.2). Catalysed by glucokinase: Nwat_1220.
alpha-D-Glucose 6-phosphate <=> beta-D-Glucose 6-phosphate (R02739, EC 5.3.1.9). Catalysed by glucose-6-phosphate isomerase: Nwat_0770.
alpha-D-Glucose 6-phosphate <=> beta-D-Fructose 6-phosphate (R02740, EC 5.3.1.9). Catalysed by glucose-6-phosphate isomerase: Nwat_0770.
D-Fructose 6-phosphate <=> D-Fructose 1,6-bisphosphate. Diphosphate + D-Fructose 6-phosphate <=> Orthophosphate + D-Fructose 1,6-bisphosphate (R00764, EC 2.7.1.90). Catalysed by ATP-dependent phosphofructokinase / diphosphate-dependent phosphofructokinase: Nwat_0242.
Pyruvate <=> Phosphoenolpyruvate. ATP + Pyruvate + H2O <=> AMP + Phosphoenolpyruvate + Orthophosphate (R00199, EC 2.7.9.2). Catalysed by pyruvate, water dikinase: Nwat_1658.
Acetate => Acetyl-CoA. ATP + Acetate + CoA <=> AMP + Diphosphate + Acetyl-CoA (R00235, EC 6.2.1.1). Catalysed by acetyl-CoA synthetase: Nwat_0741.
Acetaldehyde <=> Acetate. Acetaldehyde + NAD+ + H2O <=> Acetate + NADH + H+ (R00710, EC 1.2.1.3). Catalysed by aldehyde dehydrogenase (NAD+): Nwat_0513, Nwat_1262, Nwat_1444.
Acetaldehyde <=> Acetate. Acetaldehyde + NADP+ + H2O <=> Acetate + NADPH + H+ (R00711, EC 1.2.1.-). Catalysed by aldehyde dehydrogenase: Nwat_3005.
Ethanol <=> Acetaldehyde. Ethanol + NAD+ <=> Acetaldehyde + NADH + H+ (R00754, EC 1.1.1.1). Catalysed by S-(hydroxymethyl)glutathione dehydrogenase / alcohol dehydrogenase: Nwat_1687.
D-Glucose 1-phosphate <=> alpha-D-Glucose 6-phosphate (R00959, EC 5.4.2.2). Catalysed by phosphoglucomutase: Nwat_1388; phosphomannomutase / phosphoglucomutase: Nwat_3050.

[Modules complete in this genome]
Glycolysis, core module involving three-carbon compounds (M00002)
Glycolysis (Embden-Meyerhof pathway), glucose => pyruvate (M00001)
Pyruvate oxidation, pyruvate => acetyl-CoA (M00307)
